Organism: Homo sapiens

Components:
1. RPS6KA5 (Ribosomal protein S6 kinase alpha-5, UniProt O75582)
2. RPS6KA4 (Ribosomal protein S6 kinase alpha-4, UniProt O75676)
3. MAPK4 (Mitogen-activated protein kinase 4, UniProt P31152)

hu.MAP: huMAP3_06300.1
Evidence: machine learning method evidence used in automatic assertion (ECO:0008004)

Complex: Predicted complex MAPK4-RPS6KA4-RPS6KA5
Complex Portal accession: CPX-21990